Tetrapyrrole biosynthesis I

Organism: Galdieria sulphuraria
Source: Plant Reactome R-GSU-4827054; GO: tetrapyrrole biosynthetic process (GO:0033014)

Inferred computationally, by protein orthology, from the curated rice pathway; names of forms and residue numbers follow that pathway's proteins.

Part of: Cofactor biosyntheses

Steps in order:

(1) glutamate-1-semialdehyde 2,1-aminomutase
glutamate-1-semialdehyde -> 5-amino-levulinate
Compartment: plastid stroma
Catalysed by: Gasu_02530, glutamate-1-semialdehyde 2,1-aminomutase activity (EC 5.4.3.8)
Where:
  glutamate-1-semialdehyde = (S)-4-amino-5-oxopentanoic acid
  5-amino-levulinate = 5-ammoniolevulinate
Next: step 2

(2) porphobilinogen synthase
2 5-amino-levulinate -> PBG + 2 H2O
Compartment: plastid stroma
Catalysed by: Gasu_54890, porphobilinogen synthase activity (EC 4.2.1.24)
Where:
  PBG = porphobilinogen(1-)
Next: step 3

(3) hydroxymethylbilane synthase
4 PBG + H2O -> 4 NH3 + HMBL
Compartment: plastid stroma
Catalysed by: Gasu_43810, hydroxymethylbilane synthase activity (EC 2.5.1.61)
Where:
  HMBL = preuroporphyrinogen(8-)

Genes (3): Gasu_02530, Gasu_43810, Gasu_54890